One subsystem of Path2Models BMID000000141058, a genome-scale metabolic model of Burkholderia glumae (strain BGR1): 7 reactions and 4 genes.
The model assigns no subsystems; reactions are grouped by the KEGG pathway of their KEGG reaction, so a group may be only a fragment of its pathway. Arrows are two-way because the pipeline did not curate directions.

reaction | equation | compartment | EC | gene rule | PMID
2,4'-dihydroxyacetophenone oxidoreductase (C-C-bond-cleaving) | 2 H(+) + 4-hydroxybenzoate + formate <=> 2,4'-dihydroxyacetophenone + dioxygen | intracellular | 1.13.11.41 | bglu_2g12020 or MetaCyc_GJI5_4704_MONOMER | -
R06884 | H2O + 2,2-bis(4-hydroxyphenyl)-1-propanol + NAD(+) <=> H(+) + NADH(2-) + bisphenol A + dioxygen | intracellular | 1.14.13.- | bglu_2g02810 | -
R06883 | H2O + 1,2-bis(4-hydroxyphenyl)propan-2-ol + NAD(+) <=> H(+) + NADH(2-) + bisphenol A + dioxygen | intracellular | 1.14.-.- | bglu_2g21150 | -
R06888 | H2O + 2,3-Bis(4-hydroxyphenyl)-1,2-propanediol + NAD(+) <=> H(+) + NADH(2-) + 2,2-bis(4-hydroxyphenyl)-1-propanol + dioxygen | intracellular | 1.14.-.- | bglu_2g21150 | -
R06890 | H2O + NADP(+) + 4-(1-hydroxyethyl)phenol <=> H(+) + dioxygen + NADPH + 4-ethylphenol | intracellular | 1.14.13.- | bglu_2g02810 | -
R09102 | Bis(4-hydroxyphenyl)methane <=> Bis(4-hydroxyphenyl)methanol | intracellular | 1.14.-.- | bglu_2g21150 | -
R09104 | 4,4'-Dihydroxybenzophenone <=> 4-Hydroxyphenyl-4-hydroxybenzoate | intracellular | 1.14.-.- | bglu_2g21150 | -

Genes: bglu_2g12020, MetaCyc_GJI5_4704_MONOMER, bglu_2g02810, bglu_2g21150

Subsystem: Bisphenol degradation